7,8-dihydroneopterin triphosphate biosynthesis in Saccharomonospora amisosensis

Class: Cofactor biosynthesis. Proteins placed by automatic annotation (unreviewed entries).

Sub-pathway: 7,8-dihydroneopterin triphosphate from GTP
Step 1 of 1: GTP cyclohydrolase I (EC 3.5.4.16). Genes: folE (FHU38_000434, A0A7X5ZPC6)
  GTP + H2O = 7,8-dihydroneopterin 3'-triphosphate + formate + H(+) [RHEA:17473]
